# Two-component system - Melissococcus plutonius ATCC 35311
KEGG pathway mps02020
Organism: Melissococcus plutonius ATCC 35311 (Prokaryotes > Bacteria > Bacilli > Melissococcus)
Genes are placed on KEGG's reference pathway by orthology. The organism may not use every step.
Class: Environmental Information Processing > Signal transduction

Two-component signal transduction systems enable bacteria to sense, respond, and adapt to changes in their environment or in their intracellular state. Each two-component system consists of a sensor protein-histidine kinase (HK) and a response regulator (RR). In the prototypical two-component pathway, the sensor HK phosphorylates its own conserved His residue in response to a signal(s) in the environment. Subsequently, the phosphoryl group of HK is transferred onto a specific Asp residue on the RR. The activated RR can then effect changes in cellular physiology, often by regulating gene expression. Two-component pathways thus often enable cells to sense and respond to stimuli by inducing changes in transcription.

## Interactions and regulation
MPTP_0071 [desK] activates MPTP_0070 [desR] by phosphorylation.
MPTP_1311 [vicK] activates MPTP_1312 [vicR] by phosphorylation.
MPTP_0713 [braS] activates MPTP_0712 [braR] by phosphorylation.
MPTP_0712 [braR] induces expression of MPTP_0623 [bceA] and MPTP_0624 [bceB].
MPTP_1335 [arlS] activates MPTP_1336 [arlR] by phosphorylation.
MPTP_0097 [nisK] activates MPTP_1505 [nisR] by phosphorylation.
MPTP_1505 [nisR] induces expression of MPTP_0097 [nisK], MPTP_1505 [nisR], MPTP_1507 [nisF], MPTP_1508 [nisE] and MPTP_1509 [nisG].
(S)-Malate is linked to MPTP_0167 [yufL] (relation type not given).
MPTP_0167 [yufL] activates MPTP_0168 [malR].
MPTP_0168 [malR] induces expression of MPTP_1978 [ME2] and MPTP_1977 [maeN].
MPTP_0501 [yesM] activates MPTP_0207 [yesN] by phosphorylation.

## Genes
MPTP_0325: serine protease, DegP/HtrA, do-like [K04771; EC 3.4.21.107]
MPTP_1311: two-component sensor kinase [K07652; EC 2.7.13.3]
MPTP_1312: two-component response regulator [K07668]
MPTP_0001: chromosomal replication initiator protein DnaA [K02313]
MPTP_0623: ABC transporter ATP-binding protein YvcR [K11631]
MPTP_0624: putative permease protein [K11632]
MPTP_0713: sensor histidine kinase [K19081; EC 2.7.13.3]
MPTP_0712: two-component response regulator BceR [K19082]
MPTP_0628: D-alanine--poly(phosphoribitol) ligase subunit 1 [K03367; EC 6.1.1.13]
MPTP_0629: D-alanyl transfer protein DltB [K03739]
MPTP_0630: D-alanine--poly(phosphoribitol) ligase subunit 2 [K14188; EC 6.1.1.13]
MPTP_0631: poly(glycerophosphate chain) D-alanine transfer protein DltD [K03740]
MPTP_1152: putative membrane protein [K14205; EC 2.3.2.3]
MPTP_1883: vancomycin response regulator VanR [K18349]
MPTP_1335: sensor histidine kinase BasS/PmrB [K18940; EC 2.7.13.3]
MPTP_1336: DNA-binding heavy metal response regulator [K18941]
MPTP_0097: hypothetical protein [K20487; EC 2.7.13.3]
MPTP_1503: sensor histidine kinase [K20487; EC 2.7.13.3]
MPTP_1505: nisin biosynthesis regulatory protein NisR [K20488]
MPTP_1507: lantibiotic transport ATP-binding protein SrtF [K20490]
MPTP_1508: lantibiotic ABC transporter permease [K20491]
MPTP_1509: lantibiotic ABC transporter [K20492]
MPTP_1976: [citrate (pro-3S)-lyase] ligase [K01910; EC 6.2.1.22]
MPTP_1975: citrate lyase acyl carrier protein [K01646]
MPTP_1974: citrate lyase beta chain [K01644; EC 4.1.3.34]
MPTP_1973: citrate lyase alpha chain [K01643; EC 2.8.3.10]
MPTP_1972: apo-citrate lyase phosphoribosyl-dephospho-CoA transferase [K05964; EC 2.7.7.61]
MPTP_1971: 2-(5''-triphosphoribosyl)-3'-dephosphocoenzyme-A synthase [K05966; EC 2.4.2.52]
MPTP_0167: two-component sensor histidine kinase, malate [K11614; EC 2.7.13.3]
MPTP_0168: two-component response regulator, malate [K11615]
MPTP_1978: NAD-dependent malic enzyme [K00027; EC 1.1.1.38]
MPTP_1977: citrate-sodium symporter [K11616]
MPTP_0071: signal transduction histidine kinase [K07778; EC 2.7.13.3]
MPTP_0070: two-component response regulator [K07693]
MPTP_0832: glutamine synthetase type I [K01915; EC 6.3.1.2]
MPTP_0684: RNA polymerase sigma-54 factor RpoN [K03092]
MPTP_0502: helix-turn-helix, AraC type, response regulator receiver [K03413]
MPTP_0501: two-component sensor kinase YesM [K07718; EC 2.7.13.3]
MPTP_0503: two-component response regulator TrxR [K07720]
MPTP_0207: hypothetical protein [K07720]
MPTP_0470: ADA regulatory protein [K07720]
MPTP_0052: low molecular weight protein tyrosine phosphatase [K25307; EC 3.1.3.48]
MPTP_0188: UDP-N-acetylglucosamine 2-epimerase [K01791; EC 5.1.3.14]
MPTP_0476: pectinesterase [K01051; EC 3.1.1.11]
MPTP_0437: cellulase [K01179; EC 3.2.1.4]

## Compounds on the reference map, across all species
Oxygen; Orthophosphate; L-Glutamate; D-Glucose; Manganese; Oxaloacetate; Zinc cation; Succinate; L-Aspartate; L-Glutamine; Copper; Nitrite; D-Glucose 6-phosphate; Fumarate; (S)-Malate; Citrate; Acetoacetate; CO; Potassium cation; Nitrate; Hydrogen; Nickel; Magnesium cation; Ubiquinone; Nitric oxide; L-Noradrenaline; Nitrogen; L-Adrenaline; Menaquinone; L-Fucose; Trimethylamine N-oxide; Bacitracin; Tetrathionate; (3R)-3-Hydroxydodecanoyl-[acyl-carrier protein]; 2-Demethylmenaquinone; Fe-enterobactin; Vancomycin; Lead; Polymyxin B; N-(3-(S)-Hydroxybutyryl)homoserine lactone; 3-Hydroxy-palmitic acid methyl ester; Ramoplanin A2; Colistin sulfate; Fe3+; AI-2; 3',5'-Cyclic diGMP; CAI-1; 12-Methyltetradecanoic acid; cis-11-Methyl-2-dodecenoic acid; AIP-1; CSP; AIP-2; AIP-3; AIP-4; AgrD1 peptide

## Related pathways
Oxidative phosphorylation; Peptidoglycan biosynthesis; Nitrogen metabolism; Flagellar assembly; Bacterial secretion system
